Organism: Lottia gigantea. Proteins placed by automatic annotation (unreviewed entries).

Sub-pathway: (R)-mevalonate from acetyl-CoA
Step 2 of 3: hydroxymethylglutaryl-CoA synthase (EC 2.3.3.10). Genes: LOTGIDRAFT_102908 (V4BCK5)
  acetoacetyl-CoA + acetyl-CoA + H2O = (3S)-3-hydroxy-3-methylglutaryl-CoA + CoA + H(+) [RHEA:10188]
Step 3 of 3: hydroxymethylglutaryl-CoA reductase (NADPH) (EC 1.1.1.34). Genes: LOTGIDRAFT_126248 (V4A4V0)
  (R)-mevalonate + 2 NADP(+) + CoA = (3S)-3-hydroxy-3-methylglutaryl-CoA + 2 NADPH + 2 H(+) [RHEA:15989]

Pathway: (R)-mevalonate biosynthesis (metabolic intermediate biosynthesis) in Lottia gigantea.
